TK2
Organism: Homo sapiens
Evidence: text mining, prediction, high-throughput screens or automatic expansion of pathway diagrams; not curated as such by hand
Identifier: O00142
Protein name: Thymidine kinase 2, mitochondrial

Text-mined or predicted regulation:
Transcription factors without a cited paper, each regulates transcription of TK2: ATF1, ATF7, BACH1, BACH2, BCL6, CREB3, CREB3L1, E2F6, ETV1, ETV4, GABPA, IKZF1, IRF1, KLF1, KLF5, KLF6, LYL1, MYB, NFE2, NFE2L2, RUNX1, SP4, STAT5A, STAT5B, TBP, TCF3, ZBTB33, ZEB1, ZEB2, ZFX, ZNF207, ZNF639 [ReMap, DoRothEA confidence D]; CEBPA, CTCF, E2F1, EGR1, ESR1, FOS, FOXA1, GATA2, HNF4A, MITF, SPI1, STAT1, TAL1, TFAP2C [PAZAR, DoRothEA confidence D]; ETS1 [PAZAR, ReMap, DoRothEA confidence B]